Methylglyoxal degradation in Methylotenera versatilis 301

Class: Secondary metabolite metabolism. Proteins placed by automatic annotation (unreviewed entries).

Sub-pathway: (R)-lactate from methylglyoxal
Step 1 of 2: lactoylglutathione lyase (EC 4.4.1.5). Genes: M301_2037 (D7DKG3)
  (R)-S-lactoylglutathione = methylglyoxal + glutathione [RHEA:19069]
Step 2 of 2: hydroxyacylglutathione hydrolase (EC 3.1.2.6). Genes: gloB (M301_1523, D7DIL8)
  an S-(2-hydroxyacyl)glutathione + H2O = a 2-hydroxy carboxylate + glutathione + H(+) [RHEA:21864]
